Alanine and Aspartate Metabolism in Mariprofundus ferrooxydans PV 1
Subsystem of EMBL GEMs Mariprofundus ferrooxydans PV 1, a genome-scale metabolic model of Mariprofundus ferrooxydans PV 1. It holds 6 reactions and 6 genes.
The model file names no subsystems; reactions are grouped by the subsystem or pathway that their identifiers have in BiGG, VMH, KEGG or MetaCyc, so a group may be only a fragment of its pathway.

1. Alanine racemase, EC 5.1.1.1
   L-Alanine <=> D-Alanine  (cytosol)
   Genes: WP_009850383.1

2. L-alanine transaminase, EC 2.6.1.2
   2-Oxoglutarate + L-Alanine <=> L-Glutamate + Pyruvate  (cytosol)
   Genes: WP_009850166.1 or WP_009851063.1

3. Aspartate transaminase, EC 2.6.1.1
   2-Oxoglutarate + L-Aspartate <=> L-Glutamate + Oxaloacetate  (cytosol)
   Genes: WP_009851418.1

4. L-asparaginase, EC 3.5.1.38
   L-Asparagine + H2O => L-Aspartate + Ammonium  (cytosol)
   Genes: WP_009851468.1

5. L-aspartate oxidase, EC 1.4.3.2
   L-Aspartate + H2O + O2 => Hydrogen peroxide + Ammonium + Oxaloacetate  (cytosol)
   Genes: WP_009849820.1

6. L-asparaginase, EC 3.5.1.38
   L-Asparagine + H2O => L-Aspartate + Ammonium  (periplasm)
   Genes: WP_009851468.1